Pathway: Carotenoid biosynthesis - Burkholderia territorii
KEGG pathway btei00906
Organism: Burkholderia territorii (Prokaryotes > Bacteria > Betaproteobacteria > Burkholderia)
Projected from a reference pathway through KEGG orthologs, so not all of it need apply to this organism.
Class: Metabolism > Metabolism of terpenoids and polyketides

Reactions:
- Geranylgeranyl diphosphate => Prephytoene diphosphate. 2 Geranylgeranyl diphosphate <=> Diphosphate + Prephytoene diphosphate (R02065, EC 2.5.1.32). Catalysed by 15-cis-phytoene synthase: WS51_20070.
- Prephytoene diphosphate => 15-cis-Phytoene. Prephytoene diphosphate <=> Diphosphate + 15-cis-Phytoene (R04218, EC 2.5.1.32). Catalysed by 15-cis-phytoene synthase: WS51_20070.
- Prephytoene diphosphate => 15-cis-Phytoene. Prephytoene diphosphate <=> all-trans-Phytoene + Diphosphate (R07270, EC 2.5.1.32). Catalysed by 15-cis-phytoene synthase: WS51_20070.
